Organism: Beta vulgaris

Inferred computationally, by protein orthology, from the curated rice pathway; names of forms and residue numbers follow that pathway's proteins.

Steps, following the curated links (steps without a link are placed after those that make their inputs):

1. O2+L-aspartate->H2O2+iminoaspartate
Inputs: L-Asp [cytosol] + O2 [cytosol]
Outputs: iminoaspartate [cytoplasm] + H2O2 [cytosol]
Catalysed by: LOC104902597 [cytosol], oxidoreductase activity, acting on the CH-NH2 group of donors, oxygen as acceptor (EC 1.4.3)
Where:
  L-Asp = L-aspartate(1-)
  iminoaspartate = iminoaspartic acid
Followed by: step 2

2. iminoaspartate+dihydroxy-acetone-phosphate->quinolinate+H2O+phosphate
Inputs: iminoaspartate [cytoplasm] + DHAP [cytosol]
Outputs: 2 H2O [cytosol] + Pi [cytosol] + QUIN [cytosol]
Catalysed by: LOC104884526 [cytosol], quinolinate synthetase A activity
Where:
  DHAP = glycerone phosphate(2-)
  QUIN = quinolinate(2-)
Followed by: step 3

3. Nicotinate-nucleotide pyrophosphorylase (carboxylating)
Inputs: PRPP + QUIN
Outputs: CO2 + PPi + NAMN
Compartment: cytosol
Catalysed by: LOC104900136, nicotinate-nucleotide diphosphorylase (carboxylating) activity (EC 2.4.2.19)
Where:
  PRPP = 5-O-phosphonato-alpha-D-ribofuranosyl diphosphate(5-)
  NAMN = nicotinate D-ribonucleotide(2-)

4. NAD(+) synthetase (glutamine-hydrolysing)
Inputs: ATP + H2O + L-Gln + NAAD
Outputs: AMP + L-Glu + NAD+ + PPi
Compartment: cytosol
Catalysed by: LOC104892106, NAD+ synthase (glutamine-hydrolyzing) activity (EC 6.3.5.1)
Where:
  L-Gln = L-glutamine zwitterion
  NAAD = deamido-NAD(2-)
  L-Glu = L-glutamate(1-)

Genes (4): LOC104884526, LOC104892106, LOC104900136, LOC104902597

These steps make up the pathway: NAD biosynthesis I (from aspartate)
Plant Reactome R-BVU-1119384

Part of: Cofactor biosyntheses